Butanoate metabolism - Actinoplanes sp. SE50
KEGG pathway acts00650
Organism: Actinoplanes sp. SE50 (Prokaryotes > Bacteria > Actinomycetota > Actinoplanes)
Genes are placed on KEGG's reference pathway by orthology. The organism may not use every step.
Class: Metabolism > Carbohydrate metabolism

GABA (gamma-Aminobutyrate) shunt (module M00027, complete in this genome)
(1) L-Glutamate => 4-Aminobutanoate. L-Glutamate <=> 4-Aminobutanoate + CO2 (R00261, EC 4.1.1.15). Catalysed by glutamate decarboxylase: ACWT_4020.
(2) 4-Aminobutanoate <=> Succinate semialdehyde. 4-Aminobutanoate + 2-Oxoglutarate <=> Succinate semialdehyde + L-Glutamate (R01648, EC 2.6.1.19). Catalysed by 4-aminobutyrate aminotransferase / (S)-3-amino-2-methylpropionate transaminase / 5-aminovalerate transaminase: ACWT_2350, ACWT_3951.
(3) Succinate semialdehyde => Succinate. Succinate semialdehyde + NAD+ + H2O <=> Succinate + NADH + H+ (R00713, EC 1.2.1.16). Catalysed by succinate-semialdehyde dehydrogenase / glutarate-semialdehyde dehydrogenase: ACWT_2462, ACWT_3950. Alternatively: Succinate semialdehyde + NADP+ + H2O <=> Succinate + NADPH + H+ (R00714, EC 1.2.1.16, 1.2.1.79). Catalysed by succinate-semialdehyde dehydrogenase / glutarate-semialdehyde dehydrogenase: ACWT_2462, ACWT_3950.

Ketone body biosynthesis, acetyl-CoA => acetoacetate/3-hydroxybutyrate/acetone (module M00088, partly present)
(1) Acetyl-CoA <=> Acetoacetyl-CoA. 2 Acetyl-CoA <=> CoA + Acetoacetyl-CoA (R00238, EC 2.3.1.9). Catalysed by acetyl-CoA C-acetyltransferase: ACWT_0831, ACWT_2374, ACWT_5366, ACWT_5608, ACWT_7288.
(2) Acetoacetyl-CoA + Acetyl-CoA => (S)-3-Hydroxy-3-methylglutaryl-CoA. Reaction R01978. No gene is listed for this step.
(3) (S)-3-Hydroxy-3-methylglutaryl-CoA => Acetoacetate + Acetyl-CoA. (S)-3-Hydroxy-3-methylglutaryl-CoA <=> Acetyl-CoA + Acetoacetate (R01360, EC 4.1.3.4). Catalysed by hydroxymethylglutaryl-CoA lyase: ACWT_0030.
(4) Acetoacetate <=> (R)-3-Hydroxybutanoate. (R)-3-Hydroxybutanoate + NAD+ <=> Acetoacetate + NADH + H+ (R01361, EC 1.1.1.30). Catalysed by 3-hydroxybutyrate dehydrogenase: ACWT_2800.
(5) From the product of step 3: Acetoacetate => Acetone. Reaction R01366. No gene is listed for this step.

Further reactions
- Acetoacetate <=> Acetoacetyl-CoA. Succinyl-CoA + Acetoacetate <=> Succinate + Acetoacetyl-CoA (R00410, EC 2.8.3.5). Catalysed by 3-oxoacid CoA-transferase subunit A: ACWT_3115; 3-oxoacid CoA-transferase subunit B: ACWT_3116.
- Succinate <=> Fumarate. Quinone + Succinate <=> Hydroquinone + Fumarate (R02164, EC 1.3.5.1). Catalysed by succinate dehydrogenase flavoprotein subunit: ACWT_1600, ACWT_7524; succinate dehydrogenase iron-sulfur subunit: ACWT_1599, ACWT_7525; succinate dehydrogenase cytochrome b subunit: ACWT_1601.
- Pyruvate => (S)-2-Acetolactate. (S)-2-Acetolactate + CO2 <=> 2 Pyruvate (R00226, EC 2.2.1.6). Catalysed by acetolactate synthase I/II/III large subunit: ACWT_7241; acetolactate synthase I/III small subunit: ACWT_7240.
- Pyruvate => Acetyl-CoA. 2 Reduced ferredoxin + Acetyl-CoA + CO2 + 2 H+ <=> 2 Oxidized ferredoxin + Pyruvate + CoA (R01196, EC 1.2.7.11). Catalysed by 2-oxoglutarate/2-oxoacid ferredoxin oxidoreductase subunit alpha: ACWT_7721; 2-oxoglutarate/2-oxoacid ferredoxin oxidoreductase subunit beta: ACWT_7722.
- Crotonoyl-CoA <=> (S)-3-Hydroxybutanoyl-CoA. (S)-3-Hydroxybutanoyl-CoA <=> Crotonoyl-CoA + H2O (R03026, EC 4.2.1.17). Catalysed by enoyl-CoA hydratase: ACWT_7273; 3-hydroxyacyl-CoA dehydrogenase / enoyl-CoA hydratase / 3-hydroxybutyryl-CoA epimerase: ACWT_2373.
- (S)-3-Hydroxybutanoyl-CoA <=> Acetoacetyl-CoA. (S)-3-Hydroxybutanoyl-CoA + NAD+ <=> Acetoacetyl-CoA + NADH + H+ (R01975, EC 1.1.1.35). Catalysed by 3-hydroxyacyl-CoA dehydrogenase / enoyl-CoA hydratase / 3-hydroxybutyryl-CoA epimerase: ACWT_2373.
- (S)-3-Hydroxybutanoyl-CoA <=> Acetoacetyl-CoA. (S)-3-Hydroxybutanoyl-CoA + NADP+ <=> Acetoacetyl-CoA + NADPH + H+ (R01976, EC 1.1.1.157). Catalysed by 3-hydroxybutyryl-CoA dehydrogenase: ACWT_7306.
- (S)-3-Hydroxybutanoyl-CoA <=> (R)-3-Hydroxybutanoyl-CoA (R03276, EC 5.1.2.3). Catalysed by 3-hydroxyacyl-CoA dehydrogenase / enoyl-CoA hydratase / 3-hydroxybutyryl-CoA epimerase: ACWT_2373.

Compounds on the reference map, across all species
Pyruvate; Acetyl-CoA; L-Glutamate; 2-Oxoglutarate; Succinate; Succinyl-CoA; Fumarate; Methanol; Butanoyl-CoA; Acetoacetate; Acetone; Succinate semialdehyde; Butanoic acid; Acetoacetyl-CoA; 4-Aminobutanoate; (S)-3-Hydroxy-3-methylglutaryl-CoA; (R)-Malate; Diacetyl; (R)-Acetoin; Crotonoyl-CoA; 4-Hydroxybutanoic acid; (R)-3-Hydroxybutanoate; (S)-3-Hydroxybutanoyl-CoA; Maleic acid; Butanal; (S)-Acetoin; Propan-2-ol; Vinylacetyl-CoA; Glutaconyl-1-CoA; Butanoylphosphate; 2-Hydroxyglutarate; (R,R)-Butane-2,3-diol; (S,S)-Butane-2,3-diol; 2-Hydroxyglutaryl-CoA; (R)-3-Hydroxybutanoyl-CoA; (R)-3-((R)-3-Hydroxybutanoyloxy)butanoate; (S)-2-Acetolactate; 1-Butanol; Poly-beta-hydroxybutyrate; 3-Butynoate; 3-Butyn-1-al; 3-Butyn-1-ol; 4-Hydroxybutyryl-CoA; Methyl acetate; meso-2,3-Butanediol; Propane; Butane

Modules complete in this genome
- GABA (gamma-Aminobutyrate) shunt (M00027)

Related pathways
- Glycolysis / Gluconeogenesis; Citrate cycle (TCA cycle); Alanine, aspartate and glutamate metabolism; Arginine and proline metabolism; Pyruvate metabolism; Vitamin B6 metabolism
